Protein neddylation in Tetracentron sinense

Class: Protein modification. Proteins placed by automatic annotation (unreviewed entries).

Other members. Genes: HHK36_020644 (A0A834YXF4), HHK36_012598 (A0A834Z8M0), HHK36_005646 (A0A834ZQR0)
